Organism: Pisum sativum
Source: MapMan bin assignment (PLAZA 5.0)

Genes assigned to this bin (1):
- Psat5g055960

MapMan bin: Protein homeostasis > proteolysis > serine-type peptidase activities > chloroplast Clp-type protease complex > chaperone component ClpD
Identifier: 19.4.2.9.5
Parent bin: Protein homeostasis > proteolysis > serine-type peptidase activities > chloroplast Clp-type protease complex
